One subsystem of EMBL GEMs Leptospirillum ferriphilum ML 04, a genome-scale metabolic model of Leptospirillum ferriphilum ML 04: 3 reactions and 1 gene.
The model file names no subsystems; reactions are grouped by the subsystem or pathway that their identifiers have in BiGG, VMH, KEGG or MetaCyc, so a group may be only a fragment of its pathway.

1. Nicotinamide ribonucleotide phosphohydrolase, EC 3.1.3.5
   H2O + NMN => Phosphate + N Ribosylnicotinamide C11H15N2O5  (cytosol)
   Genes: WP_014960568.1

2. Nicotinate D-ribonucleotide synthase (ATP), EC 2.7.1.173
   ATP + Nicotinate D-ribonucleoside => ADP + H+ + Nicotinate D-ribonucleotide  (cytosol)
   Genes: WP_014960568.1

3. 5'-nucleotidase, EC 3.1.3.5
   H2O + Nicotinate D-ribonucleotide => Phosphate + Nicotinate D-ribonucleoside  (cytosol)

Subsystem: NAD Metabolism